Pathway: Ether lipid metabolism - Theileria equi
KEGG pathway beq00565
Organism: Theileria equi (Eukaryotes > Protists > Alveolates > Apicomplexans)
Projected from a reference pathway through KEGG orthologs, so not all of it need apply to this organism.
Class: Metabolism > Lipid metabolism

[Reactions]
- O-1-Alk-1-enyl-2-acyl-sn-glycero-3-phosphoethanolamine <=> 1-Alkenyl-2-acylglycerol. O-1-Alk-1-enyl-2-acyl-sn-glycero-3-phosphoethanolamine + CMP <=> 1-Alkenyl-2-acylglycerol + CDP-ethanolamine (R07384, EC 2.7.8.1). Catalysed by ethanolaminephosphotransferase: BEWA_042960.
- 1-Alkyl-2-acylglycerol => 1-Alkyl-2-acylglycerophosphoethanolamine. CDP-ethanolamine + 1-Alkyl-2-acylglycerol <=> CMP + 1-Alkyl-2-acylglycerophosphoethanolamine (R06364, EC 2.7.8.1). Catalysed by ethanolaminephosphotransferase: BEWA_042960.
